Protein modification > phosphorylation > protein kinase (TTK)
Citrus clementina, MapMan bin assignment (PLAZA 5.0)

Identifier: 18.4.16
Parent bin: Protein modification > phosphorylation

Genes assigned to this bin (1):
- LOC18040167 (probable serine/threonine-protein kinase mps1)
